# Chromatin organisation > nucleosome remodeling > SWR1 chromatin remodeling complex > ATPase component PIE1

Organism: Tripterygium wilfordii
Source: MapMan bin assignment (PLAZA 5.0)

Genes assigned to this bin (2):
- TWI14G1199
- TWI23G0183

Identifier: 12.4.4.1
Parent bin: Chromatin organisation > nucleosome remodeling > SWR1 chromatin remodeling complex
